RNA processing > RNA modification > pseudouridylation > tRNA pseudouridine synthase (Pus10)
Acer truncatum, MapMan bin assignment (PLAZA 5.0)

Identifier: 16.5.3.5
Parent bin: RNA processing > RNA modification > pseudouridylation

Genes assigned to this bin (1):
- Atru.chr13.184
